Hyaluronan biosynthesis in Podilymbus podiceps

Class: Glycan biosynthesis. Proteins placed by automatic annotation (unreviewed entries).

Member: hyaluronan synthase (EC 2.4.1.212). Genes: Has2 (PODPOD_R14544, A0A7L0TB24)
  N-acetyl-beta-D-glucosaminyl-(1->4)-[hyaluronan](n) + UDP-alpha-D-glucuronate = [hyaluronan](n+1) + UDP + H(+) [RHEA:12528]
  [hyaluronan](n) + UDP-N-acetyl-alpha-D-glucosamine = N-acetyl-beta-D-glucosaminyl-(1->4)-[hyaluronan](n) + UDP + H(+) [RHEA:20465]
